Acetoin degradation in Azospirillum oryzae

Class: Ketone degradation. Proteins placed by automatic annotation (unreviewed entries).

Other members. Genes: HUE56_17085 (A0A6N1ASD8)
